SUPT16H
Organism: Homo sapiens
Modification: phosphorylation
Evidence: text mining, prediction, high-throughput screens or automatic expansion of pathway diagrams; not curated as such by hand; the effect may be indirect
Protein name: FACT complex subunit SPT16

Proteins and sites reported downstream:
1. TP53: Ser392 [Sparser; PMID 24890041]